# External stimuli response > temperature > heat response > organellar molecular chaperone *(ClpB-p/ClpB-m)

Organism: Solanum tuberosum
Source: MapMan bin assignment (Mercator4 v7, UniTato)

Genes assigned to this bin (1):
- Soltu.DM.02G031120

Identifier: 26.5.2.4
Parent bin: External stimuli response > temperature > heat response
